arachidonate biosynthesis IV (8-detaturase, lower eukaryotes) in Desmarestia herbacea
Subsystem of 16bestgem Desmarestia herbacea MALE, a genome-scale metabolic model of Desmarestia herbacea. It holds 4 reactions and 16 genes.

- malonyl-CoA + linoleoyl-CoA + H+ → (11Z,14Z)-3-oxoicosadienoyl-CoA + CO2 + coenzyme A in the cytosol. RXN-16094, encoded by (D_herbacea_M_contig22_5848_1) or (D_herbacea_M_contig145_2639_1) or (D_herbacea_M_contig400_10310_1) or (D_herbacea_M_contig58_13029_1) or (D_herbacea_M_contig22_5849_1) or (D_herbacea_M_contig13_1927_1) or (D_herbacea_M_contig180_4276_1) or (D_herbacea_M_contig22_5847_1) or (D_herbacea_M_contig180_4276_1 and D_herbacea_M_contig180_4275_1).
- (11Z,14Z)-3-oxoicosadienoyl-CoA + NADPH + H+ → (3R,11Z,14Z)-3-hydroxyicosadienoyl-CoA + NADP+ in the cytosol. RXN-16095, encoded by (D_herbacea_M_contig208_5427_1) or (D_herbacea_M_contig52_12236_1).
- (3R,11Z,14Z)-3-hydroxyicosadienoyl-CoA → (2E,11Z,14Z)-icosatrienoyl-CoA + H2O in the cytosol. RXN-16096, encoded by (D_herbacea_M_contig508_12056_1) or (D_herbacea_M_contig10_318_1) or (D_herbacea_M_contig99_16206_1).
- (2E,11Z,14Z)-icosatrienoyl-CoA + NADPH + H+ → (11Z,14Z)-icosadienoyl-CoA + NADP+ in the cytosol. RXN-16097, encoded by (D_herbacea_M_contig282_7684_1) or (D_herbacea_M_contig349_9166_1).

Genes: D_herbacea_M_contig22_5848_1, D_herbacea_M_contig145_2639_1, D_herbacea_M_contig400_10310_1, D_herbacea_M_contig58_13029_1, D_herbacea_M_contig22_5849_1, D_herbacea_M_contig13_1927_1, D_herbacea_M_contig180_4276_1, D_herbacea_M_contig22_5847_1, D_herbacea_M_contig180_4275_1, D_herbacea_M_contig208_5427_1, D_herbacea_M_contig52_12236_1, D_herbacea_M_contig508_12056_1, D_herbacea_M_contig10_318_1, D_herbacea_M_contig99_16206_1, D_herbacea_M_contig282_7684_1, D_herbacea_M_contig349_9166_1